Asparagine biosynthesis in Pseudomonas syringae pv. syringae B728a

Genome GCF_000012245.1 (Gammaproteobacteria); 1 of 2 orthologous groups present.

- AsnB, Asparagine synthetase B (glutamine-hydrolyzing) (COG0367; EC 6.3.5.4): PSYR_RS19380 (WP_003402540.1, 590 aa), PSYR_RS22365 (WP_164920513.1, 671 aa)
  L-aspartate + L-glutamine + ATP + H2O = L-asparagine + L-glutamate + AMP + diphosphate + H(+)
Not found in this genome: AsnA (COG2502)
